Glyoxylate and dicarboxylate metabolism - Streptomyces tendae
KEGG pathway stee00630
Organism: Streptomyces tendae (Prokaryotes > Bacteria > Actinomycetota > Streptomyces)
Derived from the reference map by orthology, which does not show that the pathway is active here.
Class: Metabolism > Carbohydrate metabolism

Glyoxylate cycle (module M00012, partly present)
1. Acetyl-CoA + Oxaloacetate <=> Citrate. Citrate + CoA <=> Acetyl-CoA + H2O + Oxaloacetate (R00351, EC 2.3.3.1). Catalysed by citrate synthase: F3L20_26990, F3L20_29620, F3L20_32955.
2. Citrate <=> cis-Aconitate. Citrate <=> cis-Aconitate + H2O (R01325, EC 4.2.1.3). Catalysed by aconitate hydratase: acnA (F3L20_12190).
3. cis-Aconitate <=> Isocitrate. Isocitrate <=> cis-Aconitate + H2O (R01900, EC 4.2.1.3). Catalysed by aconitate hydratase: acnA.
4. Isocitrate => Glyoxylate. Reaction R00479. No gene is listed for this step.
5. Acetyl-CoA + Glyoxylate <=> (S)-Malate. (S)-Malate + CoA <=> Acetyl-CoA + H2O + Glyoxylate (R00472, EC 2.3.3.9). Catalysed by malate synthase: F3L20_13350.
6. (S)-Malate <=> Oxaloacetate. (S)-Malate + NAD+ <=> Oxaloacetate + NADH + H+ (R00342, EC 1.1.1.37). Catalysed by malate dehydrogenase: F3L20_03935.

Propanoyl-CoA metabolism, propanoyl-CoA => succinyl-CoA (module M00741, partly present)
1. Propanoyl-CoA => (S)-Methylmalonyl-CoA. ATP + Propanoyl-CoA + HCO3- <=> ADP + Orthophosphate + (S)-Methylmalonyl-CoA (R01859, EC 6.4.1.3). Catalysed by acetyl-CoA/propionyl-CoA/long-chain acyl-CoA carboxylase, biotin carboxylase, biotin carboxyl carrier protein: F3L20_04435; propionyl-CoA/long-chain acyl-CoA carboxylase carboxyl transferase subunit: F3L20_04455; acyl-CoA carboxylase epsilon subunit: F3L20_04450.
2. (S)-Methylmalonyl-CoA => (R)-Methylmalonyl-CoA. (R)-Methylmalonyl-CoA <=> (S)-Methylmalonyl-CoA (R02765, EC 5.1.99.1). Catalysed by methylmalonyl-CoA/ethylmalonyl-CoA epimerase: mce (F3L20_06285).
3. (R)-Methylmalonyl-CoA <=> Succinyl-CoA (R00833, EC 5.4.99.2). Catalysed by methylmalonyl-CoA mutase, N-terminal domain: F3L20_04200.

Further reactions
Acetyl-CoA => Acetoacetyl-CoA. 2 Acetyl-CoA <=> CoA + Acetoacetyl-CoA (R00238, EC 2.3.1.9). Catalysed by acetyl-CoA C-acetyltransferase: F3L20_28665, F3L20_02615, F3L20_06290, F3L20_14885.
Crotonoyl-CoA => (2S)-Ethylmalonyl-CoA. (2S)-Ethylmalonyl-CoA + NADP+ <=> Crotonoyl-CoA + CO2 + NADPH + H+ (R09291, EC 1.3.1.85). Catalysed by crotonyl-CoA carboxylase/reductase: ccrA (F3L20_18785).
(2S)-Ethylmalonyl-CoA <=> (2R)-Ethylmalonyl-CoA (R09979, EC 5.1.99.1). Catalysed by methylmalonyl-CoA/ethylmalonyl-CoA epimerase: mce.
(2R)-Ethylmalonyl-CoA <=> (2S)-Methylsuccinyl-CoA (R09292, EC 5.4.99.63). Catalysed by ethylmalonyl-CoA mutase: F3L20_13730.
2-Phosphoglycolate => Glycolate. 2-Phosphoglycolate + H2O <=> Glycolate + Orthophosphate (R01334, EC 3.1.3.18). Catalysed by phosphoglycolate phosphatase: F3L20_29880.
Glycolate + Oxygen <=> Glyoxylate + Hydrogen peroxide (R00475, EC 1.1.3.15). Catalysed by glycolate dehydrogenase FAD-linked subunit: F3L20_27875.
Hydrogen peroxide => Oxygen. 2 Hydrogen peroxide <=> Oxygen + 2 H2O (R00009, EC 1.11.1.6). Catalysed by catalase: F3L20_05565, F3L20_17355, F3L20_21290.
Glycine => L-Serine. 5,10-Methylenetetrahydrofolate + Glycine + H2O <=> Tetrahydrofolate + L-Serine (R00945, EC 2.1.2.1). Catalysed by glycine hydroxymethyltransferase: F3L20_04000, F3L20_06580.
Glycine => Ammonia. Glycine + Tetrahydrofolate + NAD+ <=> 5,10-Methylenetetrahydrofolate + Ammonia + CO2 + NADH + H+ (R01221, EC 1.4.1.27). Catalysed by glycine cleavage system P protein (glycine dehydrogenase): gcvP (F3L20_10980); dihydrolipoyl dehydrogenase: lpdA (F3L20_24450); glycine cleavage system T protein (aminomethyltransferase): gcvT (F3L20_06590); glycine cleavage system H protein: gcvH (F3L20_06585).
Glyoxylate => 2-Hydroxy-3-oxopropanoate. 2 Glyoxylate <=> 2-Hydroxy-3-oxopropanoate + CO2 (R00013, EC 4.1.1.47). Catalysed by tartronate-semialdehyde synthase: gcl (F3L20_13165).
Formate <=> CO2. Formate + NAD+ <=> H+ + CO2 + NADH (R00519, EC 1.17.1.9). Catalysed by formate dehydrogenase subunit gamma: F3L20_09435, F3L20_32115.
2-Oxoglutarate + Glyoxylate => 2-Hydroxy-3-oxoadipate. 2-Hydroxy-3-oxoadipate + CO2 <=> 2-Oxoglutarate + Glyoxylate (R00474, EC 2.2.1.5). Catalysed by multifunctional 2-oxoglutarate metabolism enzyme: F3L20_05850.
Glycolate => Glyoxylate. Glycolate + Acceptor <=> Glyoxylate + Reduced acceptor (R00476, EC 1.1.99.14). Catalysed by glycolate dehydrogenase FAD-linked subunit: F3L20_27875.
L-Glutamate => L-Glutamine. ATP + L-Glutamate + Ammonia <=> ADP + Orthophosphate + L-Glutamine (R00253, EC 6.3.1.2). Catalysed by glutamine synthetase: F3L20_33355, glnA (F3L20_24535), F3L20_24675, glnA (F3L20_24810).
Hydroxypyruvate <=> 2-Hydroxy-3-oxopropanoate (R01394, EC 5.3.1.22). Catalysed by hydroxypyruvate isomerase: F3L20_13185.
D-Glycerate <=> 2-Hydroxy-3-oxopropanoate. D-Glycerate + NAD+ <=> 2-Hydroxy-3-oxopropanoate + NADH + H+ (R01745, EC 1.1.1.60). Catalysed by 2-hydroxy-3-oxopropionate reductase: F3L20_13180.
D-Glycerate <=> 2-Hydroxy-3-oxopropanoate. D-Glycerate + NADP+ <=> 2-Hydroxy-3-oxopropanoate + NADPH + H+ (R01747, EC 1.1.1.60). Catalysed by 2-hydroxy-3-oxopropionate reductase: F3L20_13180.
Acetate => Acetyl-CoA. ATP + Acetate + CoA <=> AMP + Diphosphate + Acetyl-CoA (R00235, EC 6.2.1.1). Catalysed by acetyl-CoA synthetase: acs (F3L20_01475), F3L20_13130.
4-Hydroxy-2-oxoglutarate <=> Pyruvate + Glyoxylate (R00470, EC 4.1.3.42). Catalysed by 2-dehydro-3-deoxyphosphogluconate aldolase / (4S)-4-hydroxy-2-oxoglutarate aldolase: F3L20_19695, F3L20_25055.
N-Formylderivatives => Formate. 10-Formyltetrahydrofolate + H2O <=> Formate + Tetrahydrofolate (R00944, EC 3.5.1.10). Catalysed by formyltetrahydrofolate deformylase: purU (F3L20_29550).

Compounds on the reference map, across all species
Oxygen; CO2; Ammonia; Pyruvate; Acetyl-CoA; L-Glutamate; 2-Oxoglutarate; Hydrogen peroxide; Acetate; Oxaloacetate; Glycine; Succinate; Glyoxylate; Formate; L-Glutamine; L-Serine; Succinyl-CoA; Propanoyl-CoA; Glycerone phosphate; Butanoyl-CoA; (S)-Malate; Citrate; Glycolate; Hydroxypyruvate; 3-Phospho-D-glycerate; Oxalate; D-Glycerate; Glycolaldehyde; Isocitrate; Oxalyl-CoA; Acetoacetyl-CoA; cis-Aconitate; meso-Tartaric acid; 2-Phospho-D-glycerate; (S)-Methylmalonyl-CoA; Formyl-CoA; Crotonoyl-CoA; Pentanoyl-CoA; (R,R)-Tartaric acid; Dihydroxyfumarate; 2-Phosphoglycolate; 4-Hydroxy-2-oxoglutarate; 2-Hydroxy-3-oxopropanoate; D-Ribulose 1,5-bisphosphate; (R)-Methylmalonyl-CoA; Ethylene glycol; Mesaconate; 3-Ethylmalate; 3-Oxalomalate; 3-Propylmalate; Formyl phosphate; 2-Hydroxy-3-oxoadipate; 2-Hydroxy-3-oxosuccinate; trans-2,3-Epoxysuccinate; (R)-3-Hydroxybutanoyl-CoA; L-threo-3-Methylaspartate; L-Malyl-CoA; L-erythro-3-Methylmalyl-CoA; 2-Methylfumaryl-CoA; N-Formylderivatives; (2S)-Ethylmalonyl-CoA; (2S)-Methylsuccinyl-CoA; (2R)-Ethylmalonyl-CoA; D-Ribulose 1-phosphate

Modules complete in this genome
Glycine cleavage system (M00621)

Related pathways
Glycolysis / Gluconeogenesis; Citrate cycle (TCA cycle); Pentose phosphate pathway; Ascorbate and aldarate metabolism; Fatty acid degradation; Purine metabolism; Alanine, aspartate and glutamate metabolism; Glycine, serine and threonine metabolism; Pyruvate metabolism; Carbon fixation by Calvin cycle; Vitamin B6 metabolism; Nitrogen metabolism
